Reactions with no subsystem in Candidatus Scatosoma pullistercoris (part 1 of 2)
Subsystem of SRR22360832_bin.23 (ParkinsonLab/Chicken_microbiome), a genome-scale metabolic model of Candidatus Scatosoma pullistercoris. It holds 352 reactions and 28 genes.

1. ATP phosphohydrolase (polar-amino-acid-importing), EC 3.6.3.21
   H2O [cytosol] + ATP [cytosol] + L-Glutamate [extracellular space] => H+ [cytosol] + ADP [cytosol] + Phosphate [cytosol] + L-Glutamate [cytosol]
   Genes: k141_168259_9518_10516

2. Bacterial Gram-positive biomass reaction
   36.5026 H2O + 0.00516549 NAD + 41.3099 ATP + 0.00516549 FAD + 0.00516549 CoA + 0.302882 L-Glutamate + 0.00516549 NADP + 0.302882 L-Glutamine + 0.0434226 UTP + 0.172125 L-Aspartate + 0.31049 L-Alanine + 0.475007 Glycine + 0.0652348 GTP + 0.172125 L-Asparagine + 0.00729432 Sulfate + 0.25153 L-Serine + 0.0632392 L-Tryptophan + 0.204458 L-Phenylalanine + 0.128856 L-Tyrosine + 0.0401911 CTP + 0.0660921 L-Cysteine + 0.00516549 Tetrahydrofolate + 0.00516549 10-Formyltetrahydrofolate + 0.224428 L-Arginine + 0.403209 L-Leucine + 0.0950965 L-Histidine + 0.357087 L-Valine + 0.02779 dGTP + 0.313819 L-Isoleucine + 0.375631 L-Lysine + 0.00189231 Bactoprenyl diphosphate + 0.00516549 TPP + 0.00516549 Heme + 0.00729432 Mn2+ + 0.00729432 Zn2+ + 0.186865 L-Proline + 0.00729432 Co2+ + 0.21682 L-Threonine + 0.00729432 fe3 + 0.131709 L-Methionine + 0.00516549 Riboflavin + 0.00729432 Ca2+ + 0.00729432 Cu2+ + 0.00729432 Fe2+ + 0.00729432 K+ + 0.00516549 ACP + 0.00729432 Mg + 0.00868944 phosphatidylethanolamine dioctadecanoyl + 0.00868944 Diisoheptadecanoylphosphatidylethanolamine + 0.00868944 Dianteisoheptadecanoylphosphatidylethanolamine + 0.0142772 dATP + 0.0142772 TTP + 0.02779 dCTP + 0.00729432 Cl- + 0.00516549 GSH + 0.00516549 S-Adenosyl-L-methionine + 0.00516549 Putrescine + 0.00516549 Spermidine + 0.00516549 5-Methyltetrahydrofolate + 0.00516549 Pyridoxal phosphate + 0.00516549 Calomide + 0.00516549 Siroheme + 0.00868944 Phosphatidylglycerol dioctadecanoyl + 0.00868944 Stearoylcardiolipin (B. subtilis) + 0.00868944 Diisoheptadecanoylphosphatidylglycerol + 0.00868944 Isoheptadecanoylcardiolipin (B. subtilis) + 0.00868944 Dianteisoheptadecanoylphosphatidylglycerol + 0.00868944 Anteisoheptadecanoylcardiolipin (B. subtilis) + 0.00189231 tcam + 0.00189231 Peptidoglycan polymer (n subunits) + 0.00189231 glycerol teichoic acid (n=45), linked, unsubstituted + 0.00189231 glycerol teichoic acid (n=45), linked, D-ala substituted + 0.00189231 glycerol teichoic acid (n=45), linked, glucose substituted + 0.00189231 Stearoyllipoteichoic acid (n=24), linked, unsubstituted + 0.00189231 Isoheptadecanoyllipoteichoic acid (n=24), linked, unsubstituted + 0.00189231 Anteisoheptadecanoyllipoteichoic acid (n=24), linked, unsubstituted + 0.00189231 Stearoyllipoteichoic acid (n=24), linked, glucose substituted + 0.00189231 Isoheptadecanoyllipoteichoic acid (n=24), linked, glucose substituted + 0.00189231 Anteisoheptadecanoyllipoteichoic acid (n=24), linked, glucose substituted + 0.00189231 Stearoyllipoteichoic acid (n=24), linked, N-acetyl-D-glucosamine + 0.00189231 Isoheptadecanoyllipoteichoic acid (n=24), linked, N-acetyl-D-glucosamine + 0.00189231 Anteisoheptadecanoyllipoteichoic acid (n=24), linked, N-acetyl-D-glucosamine + 0.00189231 Stearoyllipoteichoic acid (n=24), linked, D-alanine substituted + 0.00189231 Isoheptadecanoyllipoteichoic acid (n=24), linked, D-alanine substituted + 0.00189231 Anteisoheptadecanoyllipoteichoic acid (n=24), linked, D-alanine substituted => 41.257 H+ + 41.257 ADP + 0.285898 PPi + 41.2497 Phosphate + 0.00516549 apo-ACP + 0.00516549 Dimethylbenzimidazole + 0.00516549 Cobinamide + 0.00756924 Peptidoglycan polymer (n-1 subunits) + Biomass  (cytosol)

3. Nicotinate-nucleotide:dimethylbenzimidazole phospho-D-ribosyltransferase, EC 2.4.2.21
   Nicotinate ribonucleotide + Dimethylbenzimidazole <=> H+ + Niacin + alpha-Ribazole 5'-phosphate  (cytosol)

4. alpha-ribazole 5-phosphate phosphatase, EC 3.1.3.73
   H2O + alpha-Ribazole 5'-phosphate => Phosphate + alpha-Ribazole  (cytosol)

5. Adenosylcobalamin 5'-phosphate synthase, EC 2.7.8.26
   alpha-Ribazole + Adenosylcobinamide-GDP <=> H+ + GMP + Calomide  (cytosol)

6. ATP:GMP phosphotransferase, EC 2.7.4.8
   H+ + ATP + GMP <=> ADP + GDP  (cytosol)

7. Guanosine 5'-monophosphate phosphohydrolase, EC 3.1.3.5
   H2O + GMP => Phosphate + Guanosine  (cytosol)

8. Guanosine ion-coupled transport
   H+ [extracellular space] + Guanosine [extracellular space] <=> H+ [cytosol] + Guanosine [cytosol]
   Genes: k141_259164_7896_6400

9. transport of guanosine [extraorganism-cytosol](secondary symport)
   H+ [extracellular space] + Guanosine [periplasm] <=> H+ [cytosol] + Guanosine [cytosol]
   Genes: k141_259164_7896_6400

10. ATP:cobinamide Cobeta-adenosyltransferase, EC 2.5.1.17
   ATP + Cobinamide <=> Triphosphate + Adenosyl cobinamide  (cytosol)

11. rxn04413, EC 2.7.1.156
   GTP + Adenosyl cobinamide => H+ + GDP + Adenosyl cobinamide phosphate  (cytosol)

12. Adenosyl cobinamide phosphate guanyltransferase, EC 2.7.7.62
   GTP + Adenosyl cobinamide phosphate <=> PPi + Adenosylcobinamide-GDP  (cytosol)

13. CoA:apo-[acyl-carrier-protein] pantetheinephosphotransferase, EC 2.7.8.7
   CoA + apo-ACP <=> H+ + Adenosine 3-5-bisphosphate + ACP  (cytosol)

14. Adenosine 3',5'-bisphosphate 3'-phosphohydrolase, EC 3.1.3.7
   H2O + Adenosine 3-5-bisphosphate => AMP + Phosphate  (cytosol)

15. Teichoic acid (unsubstituted) export, EC 7.5.2.4, 3.6.3.40
   Peptidoglycan polymer (n-1 subunits) + Prenol-45n teichoic acid <=> H+ + Undecaprenylphosphate + glycerol teichoic acid (n=45), linked, unsubstituted  (cytosol)

16. UDP-N-acetylmuramoyl-L-alanyl-gamma-D-glutamyl-meso-2,6-diaminopimeloyl-D-alanyl-D-alanine:undecaprenyl-phosphate phospho-N-acetylmuramoyl-pentapeptide-transferase, EC 2.7.8.13
   Undecaprenylphosphate + UDP-N-acetylmuramoyl-L-alanyl-D-glutamyl-6-carboxy-L-lysyl-D-alanyl- D-alanine <=> UMP + Undecaprenyl-diphospho-N-acetylmuramoyl-L-alanyl-D-glutamyl-meso-2-6-diaminopimeloyl-D-alanyl-D-alanine  (cytosol)

17. UDP-N-acetyl-D-glucosamine:undecaprenyl-phosphate N-acetyl-D-glucosamine phosphotransferase, EC 2.7.8.33
   UDP-N-acetylglucosamine + Undecaprenylphosphate <=> UMP + Undecaprenyl diphospho N-acetyl-glucosamine  (cytosol)

18. TECA4S
   H2O + 30 UDP-glucose + 30 UDP-N-acetyl-D-galactosamine <=> 30 H+ + 30 UMP + 30 UDP + tcam  (cytosol)

19. UDP-N-acetyl-D-mannosamine:N-acetyl-beta-D-glucosaminyldiphosphoundecaprenol beta-1,4-N-acetylmannosaminyltransferase, EC 2.4.1.187
   UDP-N-acetyl-D-mannosamine + Undecaprenyl diphospho N-acetyl-glucosamine <=> UDP + N-Acetyl-beta-D-mannosaminyl-1,4-N-acetyl-D- glucosaminyldiphosphoundecaprenol  (cytosol)

20. CDP-glycerol:poly(glycerophosphate) glycerophosphotransferase, EC 2.7.8.12
   45 CDPglycerol + N-Acetyl-beta-D-mannosaminyl-1,4-N-acetyl-D- glucosaminyldiphosphoundecaprenol <=> 45 H+ + 45 CMP + Prenol-45n teichoic acid  (cytosol)

21. D-alanine-poly(phosphoribitol) ligase, EC 6.1.1.13
   45 ATP + 45 D-Alanine + Prenol-45n teichoic acid => 45 AMP + 90 H+ + 45 PPi + Prenol-45n teichoic acid-alanine substituted  (cytosol)

22. Teichoic acid (D-alanine substituted) export, EC 7.5.2.4, 3.6.3.40
   Peptidoglycan polymer (n-1 subunits) + Prenol-45n teichoic acid-alanine substituted <=> H+ + Undecaprenylphosphate + glycerol teichoic acid (n=45), linked, D-ala substituted  (cytosol)

23. Teichoic acid (glucose substituted) export, EC 7.5.2.4, 3.6.3.40
   Peptidoglycan polymer (n-1 subunits) + Prenol-45n teichoic acid-glucose substituted <=> H+ + Undecaprenylphosphate + glycerol teichoic acid (n=45), linked, glucose substituted  (cytosol)

24. Poly(glycerol-phosphate) alpha-glucosyltransferase, EC 2.4.1.52
   45 UDP-glucose + Prenol-45n teichoic acid <=> 45 UDP + Prenol-45n teichoic acid-glucose substituted  (cytosol)

25. Peptidoglycan subunit synthesis
   Undecaprenyl-diphospho-N-acetylmuramoyl--N-acetylglucosamine-L-ala-D-glu-meso-2-6-diaminopimeloyl-D-ala-D-ala + Peptidoglycan polymer (n-1 subunits) <=> Bactoprenyl diphosphate + Peptidoglycan polymer (n subunits)  (cytosol)

26. glutamate racemase, EC 5.1.1.3
   L-Glutamate <=> D-Glutamate  (cytosol)

27. L-Glutamate:L-cysteine gamma-ligase (ADP-forming), EC 6.3.2.2
   ATP + L-Glutamate + L-Cysteine => H+ + ADP + Phosphate + gamma-Glutamylcysteine  (cytosol)

28. gamma-L-Glutamyl-L-cysteine:glycine ligase (ADP-forming), EC 6.3.2.3
   ATP + Glycine + gamma-Glutamylcysteine => H+ + ADP + Phosphate + GSH  (cytosol)

29. 7,8-dihydropteroate:L-glutamate ligase (ADP-forming), EC 6.3.2.12
   ATP + L-Glutamate + Dihydropteroate => H+ + ADP + Phosphate + Dihydrofolate  (cytosol)

30. 5,6,7,8-Tetrahydrofolate:NAD+ oxidoreductase, EC 1.5.1.3, 1.5.1.4
   NAD + Tetrahydrofolate <=> H+ + NADH + Dihydrofolate  (cytosol)

31. D-Glucose-ABC transport, EC 7.5.2.-
   H2O [cytosol] + ATP [cytosol] + D-Glucose [extracellular space] => H+ [cytosol] + ADP [cytosol] + Phosphate [cytosol] + D-Glucose [cytosol]
   Genes: k141_133946_3093_1681 or k141_259164_7911_6538 or k141_46818_7767_8636

32. ATP:D-glucose 6-phosphotransferase, EC 2.7.1.1, 2.7.1.2
   ATP + D-Glucose => H+ + ADP + D-glucose-6-phosphate  (cytosol)

33. ATP phosphohydrolase (polar-amino-acid-importing), EC 3.6.3.21
   H2O [cytosol] + ATP [cytosol] + L-Lysine [extracellular space] => H+ [cytosol] + ADP [cytosol] + Phosphate [cytosol] + L-Lysine [cytosol]
   Genes: k141_168259_9518_10516

34. ATP phosphohydrolase (polar-amino-acid-importing), EC 3.6.3.21
   H2O [cytosol] + ATP [cytosol] + L-Aspartate [extracellular space] => H+ [cytosol] + ADP [cytosol] + Phosphate [cytosol] + L-Aspartate [cytosol]
   Genes: k141_168259_9518_10516

35. Carbamoyl-phosphate:L-aspartate carbamoyltransferase, EC 2.1.3.2
   L-Aspartate + Carbamoylphosphate <=> H+ + Phosphate + N-Carbamoyl-L-aspartate  (cytosol)

36. (S)-Dihydroorotate amidohydrolase, EC 3.5.2.3
   H2O + S-Dihydroorotate <=> H+ + N-Carbamoyl-L-aspartate  (cytosol)

37. ATP phosphohydrolase (polar-amino-acid-importing), EC 3.6.3.21, 3.A.1.3.-
   H2O [cytosol] + ATP [cytosol] + L-Arginine [extracellular space] => H+ [cytosol] + ADP [cytosol] + Phosphate [cytosol] + L-Arginine [cytosol]
   Genes: k141_168259_9518_10516

38. L-Arginine iminohydrolase, EC 3.5.3.6
   H2O + L-Arginine => NH3 + Citrulline  (cytosol)

39. Carbamoyl-phosphate:L-ornithine carbamoyltransferase, EC 2.1.3.3
   Ornithine + Carbamoylphosphate <=> H+ + Phosphate + Citrulline  (cytosol)

40. L-arginine carboxy-lyase (agmatine-forming), EC 4.1.1.19
   H+ + L-Arginine => CO2 + Agmatine  (cytosol)

41. Agmatine iminohydrolase, EC 3.5.3.12
   H2O + Agmatine => NH3 + N-Carbamoylputrescine  (cytosol)

42. Carbamoyl-phosphate:putrescine carbamoyltransferase, EC 2.1.3.6
   Putrescine + Carbamoylphosphate <=> H+ + Phosphate + N-Carbamoylputrescine  (cytosol)

43. ATP phosphohydrolase (polar-amino-acid-importing), EC 3.6.3.21, 7.4.2.1
   H2O [cytosol] + ATP [cytosol] + L-Glutamine [extracellular space] => H+ [cytosol] + ADP [cytosol] + Phosphate [cytosol] + L-Glutamine [cytosol]
   Genes: k141_168259_9518_10516

44. Pyridoxal 5-phosphate synthase, EC 4.3.3.6
   L-Glutamine + Glyceraldehyde3-phosphate + D-Ribulose5-phosphate => 3 H2O + H+ + Phosphate + L-Glutamate + Pyridoxal phosphate  (cytosol)

45. ornithine transport via ABC system, EC 3.6.3.21
   H2O [cytosol] + ATP [cytosol] + Ornithine [extracellular space] => H+ [cytosol] + ADP [cytosol] + Phosphate [cytosol] + Ornithine [cytosol]
   Genes: k141_168259_9518_10516

46. L-ornithine ammonia-lyase (cyclizing; L-proline-forming), EC 4.3.1.12
   Ornithine => NH3 + L-Proline  (cytosol)

47. D-galactose transport via ABC system
   H2O [cytosol] + ATP [cytosol] + Galactose [extracellular space] => H+ [cytosol] + ADP [cytosol] + Phosphate [cytosol] + Galactose [cytosol]
   Genes: k141_259164_7911_6538 or k141_46818_7767_8636

48. ATP phosphohydrolase (polar-amino-acid-importing), EC 3.6.3.21
   H2O [cytosol] + ATP [cytosol] + L-Histidine [extracellular space] => H+ [cytosol] + ADP [cytosol] + Phosphate [cytosol] + L-Histidine [cytosol]
   Genes: k141_168259_9512_10231

49. nonpolar-amino-acid-transporting ATPase, EC 3.6.3.22
   H2O [cytosol] + ATP [cytosol] + L-Proline [extracellular space] => H+ [cytosol] + ADP [cytosol] + Phosphate [cytosol] + L-Proline [cytosol]
   Genes: k141_168259_9512_10231

50. D-xylose transport via ABC system
   H2O [cytosol] + ATP [cytosol] + Xylose [extracellular space] => H+ [cytosol] + ADP [cytosol] + Phosphate [cytosol] + Xylose [cytosol]
   Genes: k141_133946_3093_1681 or k141_259164_7896_6400 or k141_46818_7767_8636

51. nonpolar-amino-acid-transporting ATPase, EC 3.6.3.22
   H2O [cytosol] + ATP [cytosol] + L-Valine [extracellular space] => H+ [cytosol] + ADP [cytosol] + Phosphate [cytosol] + L-Valine [cytosol]
   Genes: k141_168259_9512_10231

52. L-Valine:pyruvate aminotransferase, EC 2.6.1.66
   Pyruvate + L-Valine <=> L-Alanine + 3-Methyl-2-oxobutanoate  (cytosol)

53. ATP phosphohydrolase (polar-amino-acid-importing), EC 3.6.3.21
   H2O [cytosol] + ATP [cytosol] + L-Threonine [extracellular space] => H+ [cytosol] + ADP [cytosol] + Phosphate [cytosol] + L-Threonine [cytosol]
   Genes: k141_168259_9512_10231

54. L-Threonine:NAD+ oxidoreductase, EC 1.1.1.103
   NAD + L-Threonine => H+ + NADH + L-2-Amino-acetoacetate  (cytosol)

55. Acetyl-CoA:glycine C-acetyltransferase, EC 2.3.1.29
   Acetyl-CoA + Glycine <=> CoA + L-2-Amino-acetoacetate  (cytosol)

56. L-arabinose transport via ABC system
   H2O [cytosol] + ATP [cytosol] + L-Arabinose [extracellular space] => H+ [cytosol] + ADP [cytosol] + Phosphate [cytosol] + L-Arabinose [cytosol]
   Genes: k141_133946_3093_1681 or k141_259164_7896_6400 or k141_46818_7767_8636

57. Transport of cytidine, extracellular
   H+ [extracellular space] + Cytidine [extracellular space] <=> H+ [cytosol] + Cytidine [cytosol]
   Genes: k141_259164_7896_6400

58. cytidine transport in via sodium symport
   Cytidine [extracellular space] + Na+ [extracellular space] <=> Cytidine [cytosol] + Na+ [cytosol]
   Genes: k141_259164_7896_6400

59. nonpolar-amino-acid-transporting ATPase, EC 3.6.3.22
   H2O [cytosol] + ATP [cytosol] + L-Methionine [extracellular space] => H+ [cytosol] + ADP [cytosol] + Phosphate [cytosol] + L-Methionine [cytosol]
   Genes: k141_168259_9518_10516

60. ATP:L-methionine S-adenosyltransferase, EC 2.5.1.6
   H2O + ATP + L-Methionine => H+ + PPi + Phosphate + S-Adenosyl-L-methionine  (cytosol)

61. S-Adenosyl-L-methionine:glycine N-methyltransferase, EC 2.1.1.20
   Glycine + S-Adenosyl-L-methionine <=> H+ + S-Adenosyl-homocysteine + Sarcosine  (cytosol)

62. S-Adenosyl-L-methionine:uroporphyrin-III C-methyltransferase, EC 2.1.1.107
   2 S-Adenosyl-L-methionine + UroporphyrinogenIII <=> H+ + 2 S-Adenosyl-homocysteine + Precorrin 2  (cytosol)

63. S-adenosyl-L-methionine:N,N-dimethylglycine N-methyltransferase, EC 2.1.1.-, 2.1.1.157, 2.1.1.161
   H+ + S-Adenosyl-homocysteine + BET => S-Adenosyl-L-methionine + Dimethylglycine  (cytosol)

64. coproporphyrinogen-III:S-adenosyl-L-methionine oxidoreductase(decarboxylating), EC 1.3.98.3
   2 S-Adenosyl-L-methionine + CoproporphyrinogenIII => 2 CO2 + 2 L-Methionine + ProtoporphyrinogenIX + 2 5'-Deoxyadenosine  (cytosol)

65. protoporphyrinogen oxidase (anaerobic), EC 1.3.3.4
   3 Fumarate + ProtoporphyrinogenIX => 3 Succinate + Protoporphyrin  (cytosol)

66. Propanoyl-CoA: succinate CoA-transferase, EC 2.8.3.-
   Succinate + Propionyl-CoA <=> Propionate + Succinyl-CoA  (cytosol)

67. Succinyl-CoA:glycine C-succinyl-transferase(decarboxylating), EC 2.3.1.37
   H+ + Glycine + Succinyl-CoA => CoA + CO2 + 5-Aminolevulinate  (cytosol)

68. 5-aminolevulinate hydro-lyase (adding 5-aminolevulinate and cyclizing; porphobilinogen-forming), EC 4.2.1.24
   2 5-Aminolevulinate => 2 H2O + H+ + Porphobilinogen  (cytosol)

69. porphobilinogen:(4-[2-carboxyethyl]-3-[carboxymethyl]pyrrol-2-yl)methyltransferase (hydrolysing), EC 2.5.1.61, 4.3.1.8
   H2O + 4 Porphobilinogen => 4 NH3 + Hydroxymethylbilane  (cytosol)

70. Hydroxymethylbilane hydro-lyase(cyclizing), EC 4.2.1.75
   Hydroxymethylbilane <=> H2O + UroporphyrinogenIII  (cytosol)

71. Uroporphyrinogen-III carboxy-lyase, EC 4.1.1.37
   4 H+ + UroporphyrinogenIII => 4 CO2 + CoproporphyrinogenIII  (cytosol)

72. 2-oxoglutarate synthase (rev), EC 1.2.7.3
   H+ + CO2 + 2 Reducedferredoxin + Succinyl-CoA <=> CoA + 2-Oxoglutarate + 2 Oxidizedferredoxin  (cytosol)

73. pyruvate ferredoxin oxidoreductase, EC 1.2.7.1, 1.2.7.2
   H+ + Acetyl-CoA + CO2 + 2 Reducedferredoxin <=> CoA + Pyruvate + 2 Oxidizedferredoxin  (cytosol)

74. Acetyl-CoA:formate C-acetyltransferase, EC 2.3.1.54
   CoA + Pyruvate => Acetyl-CoA + Formate  (cytosol)

75. acetyl-CoA carboxylase carboxyl transferase subunit alpha
   H2O + ATP + Acetyl-CoA + CO2 => 2 H+ + ADP + Phosphate + Malonyl-CoA  (cytosol)

76. b-ketoacyl synthetase (Iso-C17:0)
   17 H+ + 12 NADPH + 6 Malonyl-CoA + Isovaleryl-CoA => 5 H2O + 7 CoA + 12 NADP + 6 CO2 + fa11  (cytosol)

77. FACOAL170(ISO), EC 6.2.1.3
   ATP + CoA + fa11 => AMP + PPi + fa11coa  (cytosol)

78. isoheptadecanoyl-glycerol-3-phosphate O-acyltransferase, EC 2.3.1.15
   Glycerol-3-phosphate + fa11coa => CoA + 1-isoheptadecanoyl-sn-glycerol 3-phosphate  (cytosol)

79. isoheptadecanoyl-1-acylglycerol-3-phosphate O-acyltransferase, EC 2.3.1.51
   fa11coa + 1-isoheptadecanoyl-sn-glycerol 3-phosphate => H+ + CoA + 1,2-diisoheptadecanoyl-sn-glycerol 3-phosphate  (cytosol)

80. isoheptadecanoyl-phosphatidate cytidylyltransferase, EC 2.7.7.41
   CTP + 1,2-diisoheptadecanoyl-sn-glycerol 3-phosphate <=> H+ + PPi + CDP-1,2-diisoheptadecanoylglycerol  (cytosol)

81. isoheptadecanoyl-CDPdiacylglycerol-serine O-phosphatidyltransferase, EC 2.7.8.8
   L-Serine + CDP-1,2-diisoheptadecanoylglycerol => 2 H+ + CMP + Diisoheptadecanoylphosphatidylserine  (cytosol)

82. isoheptadecanoyl-CDPdiacylglycerol:sn-glycerol-3-phosphate 3-phosphatidyltransferase, EC 2.7.8.5
   Glycerol-3-phosphate + CDP-1,2-diisoheptadecanoylglycerol <=> CMP + Diisoheptadecanoylphosphatidylglycerophosphate  (cytosol)

83. isoheptadecanoyl-Phosphatidylglycerophosphate phosphohydrolase, EC 3.1.3.27
   H2O + Diisoheptadecanoylphosphatidylglycerophosphate => H+ + Phosphate + Diisoheptadecanoylphosphatidylglycerol  (cytosol)

84. isoheptadecanoyl-cardiolipin synthase
   2 Diisoheptadecanoylphosphatidylglycerol <=> Glycerol + Isoheptadecanoylcardiolipin (B. subtilis)  (cytosol)

85. glycerol:NAD+ 2-oxidoreductase, EC 1.1.1.6
   NAD + Glycerol <=> H+ + NADH + Glycerone  (cytosol)

86. fructose 6-phosphate aldolase
   D-fructose-6-phosphate <=> Glyceraldehyde3-phosphate + Glycerone  (cytosol)

87. D-Glyceraldehyde-3-phosphate:NAD+ oxidoreductase(phosphorylating), EC 1.2.1.12
   NAD + Phosphate + Glyceraldehyde3-phosphate <=> H+ + NADH + 1,3-Bisphospho-D-glycerate  (cytosol)

88. ATP:3-phospho-D-glycerate 1-phosphotransferase, EC 2.7.2.3
   ATP + 3-Phosphoglycerate <=> ADP + 1,3-Bisphospho-D-glycerate  (cytosol)

89. sedoheptulose-7-phosphate:D-glyceraldehyde-3-phosphate glyceronetransferase, EC 2.2.1.2
   Glyceraldehyde3-phosphate + Sedoheptulose7-phosphate <=> D-fructose-6-phosphate + D-Erythrose4-phosphate  (cytosol)

90. stearoyl-cardiolipin synthase
   2 Phosphatidylglycerol dioctadecanoyl <=> Glycerol + Stearoylcardiolipin (B. subtilis)  (cytosol)

91. anteisoheptadecanoyl-cardiolipin synthase
   2 Dianteisoheptadecanoylphosphatidylglycerol <=> Glycerol + Anteisoheptadecanoylcardiolipin (B. subtilis)  (cytosol)

92. Glycerol hydro-lyase, EC 4.2.1.30
   Glycerol => H2O + L-Lactaldehyde  (cytosol)

93. Lactaldehyde:NAD+ 1-oxidoreductase, EC 1.1.1.21, 1.1.1.139
   NAD + L-Lactaldehyde <=> H+ + NADH + 2-Oxopropanal  (cytosol)

94. (R)-Lactaldehyde:NAD+ oxidoreductase, EC 1.1.1.21, 1.1.1.139
   NAD + D-Lactaldehyde <=> H+ + NADH + 2-Oxopropanal  (cytosol)

95. isoheptadecanoyl-phosphatidic acid phosphatase, EC 3.1.3.4
   H2O + 1,2-diisoheptadecanoyl-sn-glycerol 3-phosphate => H+ + Phosphate + 1,2-Diisoheptadecanoyl-sn-glycerol  (cytosol)

96. isoheptadecanoyl-UDP-glucosyltransferase (monoglucosyl)
   UDP-glucose + 1,2-Diisoheptadecanoyl-sn-glycerol <=> UDP + Monoglucosyl-1,2 diisoheptadecanoylglycerol  (cytosol)

97. isoheptadecanoyl-UDP-glucosyltransferase (diglucosyl)
   UDP-glucose + Monoglucosyl-1,2 diisoheptadecanoylglycerol <=> UDP + Diglucosyl-1,2 diisoheptadecanoylglycerol  (cytosol)

98. isoheptadecanoyl-lipoteichoic acid synthesis (n=24), linked, unsubstituted, EC 2.7.8.12
   24 CDPglycerol + Diglucosyl-1,2 diisoheptadecanoylglycerol <=> 24 H+ + 24 CMP + Isoheptadecanoyllipoteichoic acid (n=24), linked, unsubstituted  (cytosol)

99. isoheptadecanoyl-lipoteichoic acid synthesis (n=24), linked, glucose substituted, EC 2.4.1.52
   24 UDP-glucose + Isoheptadecanoyllipoteichoic acid (n=24), linked, unsubstituted <=> 24 UDP + Isoheptadecanoyllipoteichoic acid (n=24), linked, glucose substituted  (cytosol)

100. isoheptadecanoyl-lipoteichoic acid synthesis (n=24), linked, N-acetylglucosamine substituted, EC 2.7.8.-
   24 UDP-N-acetylglucosamine + Isoheptadecanoyllipoteichoic acid (n=24), linked, unsubstituted <=> 24 UDP + Isoheptadecanoyllipoteichoic acid (n=24), linked, N-acetyl-D-glucosamine  (cytosol)

101. isoheptadecanoyl-lipoteichoic acid synthesis (n=24), unlinked, D-alanine substituted
   24 ATP + 24 D-Alanine + Isoheptadecanoyllipoteichoic acid (n=24), linked, unsubstituted => 24 AMP + 48 H+ + 24 PPi + Isoheptadecanoyllipoteichoic acid (n=24), linked, D-alanine substituted  (cytosol)

102. b-ketoacyl synthetase (Anteiso-C17:0)
   17 H+ + 12 NADPH + 6 Malonyl-CoA + 2-Methylbutyryl-CoA => 5 H2O + 7 CoA + 12 NADP + 6 CO2 + fa12  (cytosol)

103. FACOAL170(anteiso), EC 6.2.1.3
   ATP + CoA + fa12 => AMP + PPi + fa12coa  (cytosol)

104. anteisoheptadecanoyl-glycerol-3-phosphate O-acyltransferase, EC 2.3.1.15
   Glycerol-3-phosphate + fa12coa => CoA + 1-anteisoheptadecanoyl-sn-glycerol 3-phosphate  (cytosol)

105. anteisoheptadecanoyl-1-acylglycerol-3-phosphate O-acyltransferase, EC 2.3.1.51
   fa12coa + 1-anteisoheptadecanoyl-sn-glycerol 3-phosphate => H+ + CoA + 1,2-dianteisoheptadecanoyl-sn-glycerol 3-phosphate  (cytosol)

106. anteisoheptadecanoyl-phosphatidate cytidylyltransferase, EC 2.7.7.41
   CTP + 1,2-dianteisoheptadecanoyl-sn-glycerol 3-phosphate <=> H+ + PPi + CDP-1,2-dianteisoheptadecanoylglycerol  (cytosol)

107. anteisoheptadecanoyl-CDPdiacylglycerol-serine O-phosphatidyltransferase, EC 2.7.8.8
   L-Serine + CDP-1,2-dianteisoheptadecanoylglycerol => 2 H+ + CMP + Dianteisoheptadecanoylphosphatidylserine  (cytosol)

108. anteisoheptadecanoyl-CDPdiacylglycerol:sn-glycerol-3-phosphate 3-phosphatidyltransferase, EC 2.7.8.5
   Glycerol-3-phosphate + CDP-1,2-dianteisoheptadecanoylglycerol <=> CMP + Dianteisoheptadecanoylphosphatidylglycerophosphate  (cytosol)

109. anteisoheptadecanoyl-Phosphatidylglycerophosphate phosphohydrolase, EC 3.1.3.27
   H2O + Dianteisoheptadecanoylphosphatidylglycerophosphate => H+ + Phosphate + Dianteisoheptadecanoylphosphatidylglycerol  (cytosol)

110. anteisoheptadecanoyl-phosphatidic acid phosphatase, EC 3.1.3.4
   H2O + 1,2-dianteisoheptadecanoyl-sn-glycerol 3-phosphate => H+ + Phosphate + 1,2-Dianteisoheptadecanoyl-sn-glycerol  (cytosol)

111. anteisoheptadecanoyl-UDP-glucosyltransferase (monoglucosyl)
   UDP-glucose + 1,2-Dianteisoheptadecanoyl-sn-glycerol <=> UDP + Monoglucosyl-1,2 dianteisoheptadecanoylglycerol  (cytosol)

112. anteisoheptadecanoyl-UDP-glucosyltransferase (diglucosyl)
   UDP-glucose + Monoglucosyl-1,2 dianteisoheptadecanoylglycerol <=> UDP + Diglucosyl-1,2 dianteisoheptadecanoylglycerol  (cytosol)

113. anteisoheptadecanoyl-lipoteichoic acid synthesis (n=24), linked, unsubstituted, EC 2.7.8.12
   24 CDPglycerol + Diglucosyl-1,2 dianteisoheptadecanoylglycerol <=> 24 H+ + 24 CMP + Anteisoheptadecanoyllipoteichoic acid (n=24), linked, unsubstituted  (cytosol)

114. anteisoheptadecanoyl-lipoteichoic acid synthesis (n=24), linked, glucose substituted, EC 2.4.1.52
   24 UDP-glucose + Anteisoheptadecanoyllipoteichoic acid (n=24), linked, unsubstituted <=> 24 UDP + Anteisoheptadecanoyllipoteichoic acid (n=24), linked, glucose substituted  (cytosol)

115. anteisoheptadecanoyl-lipoteichoic acid synthesis (n=24), linked, N-acetylglucosamine substituted, EC 2.7.8.-
   24 UDP-N-acetylglucosamine + Anteisoheptadecanoyllipoteichoic acid (n=24), linked, unsubstituted <=> 24 UDP + Anteisoheptadecanoyllipoteichoic acid (n=24), linked, N-acetyl-D-glucosamine  (cytosol)

116. anteisoheptadecanoyl-lipoteichoic acid synthesis (n=24), unlinked, D-alanine substituted
   24 ATP + 24 D-Alanine + Anteisoheptadecanoyllipoteichoic acid (n=24), linked, unsubstituted => 24 AMP + 48 H+ + 24 PPi + Anteisoheptadecanoyllipoteichoic acid (n=24), linked, D-alanine substituted  (cytosol)

117. 5-formaminoimidazole-4-carboxamide-1-beta-D-ribofuranosyl 5'-monophosphate synthetase, EC 6.3.4.-, 6.3.4.23
   ATP + Formate + AICAR => ADP + Phosphate + FAICAR  (cytosol)

118. IMP 1,2-hydrolase (decyclizing), EC 2.1.2.3, 3.5.4.10
   H2O + IMP <=> FAICAR  (cytosol)

119. L-Aspartate-4-semialdehyde hydro-lyase (adding pyruvate and cyclizing), EC 4.3.3.7, 4.2.1.52
   Pyruvate + L-Aspartate4-semialdehyde => H2O + H+ + (2S,4S)-4-Hydroxy-2,3,4,5-tetrahydrodipicolinate  (cytosol)

120. pyruvate reversible transport via proton symport
   H+ [extracellular space] + Pyruvate [extracellular space] <=> H+ [cytosol] + Pyruvate [cytosol]

121. methylene tetrahydrofolate reductase (bifurcating)
   2 NAD + 2 Reducedferredoxin + 5-Methyltetrahydrofolate <=> 2 NADH + 5-10-Methylenetetrahydrofolate + 2 Oxidizedferredoxin  (cytosol)

122. 5,10-methylenetetrahydrofolate,NADPH:dUMP C-methyltransferase, EC 2.1.1.148
   5-10-Methylenetetrahydrofolate + dUMP + FADH2 => H+ + FAD + Tetrahydrofolate + dTMP  (cytosol)

123. ATP:dTMP phosphotransferase, EC 2.7.4.12, 2.7.4.13, 2.7.4.9
   H+ + ATP + dTMP <=> ADP + dTDP  (cytosol)

124. ATP:dTDP phosphotransferase, EC 2.7.4.6
   ATP + dTDP <=> ADP + TTP  (cytosol)

125. propionate transp or t in via proton symp or t, EC 2.A.20.-.-
   H+ [extracellular space] + Propionate [extracellular space] <=> H+ [cytosol] + Propionate [cytosol]

126. protoheme ferro-lyase (protoporphyrin-forming), EC 4.99.1.1
   Fe2+ + Protoporphyrin <=> 2 H+ + Heme  (cytosol)

127. heme-transporting ATPase, EC 3.6.3.41
   H2O [cytosol] + ATP [cytosol] + Heme [cytosol] => H+ [cytosol] + ADP [cytosol] + Phosphate [cytosol] + Heme [extracellular space]
   Genes: k141_123825_2139_3857

128. Heme transport via ABC system
   H2O [cytosol] + ATP [cytosol] + Heme [extracellular space] => H+ [cytosol] + ADP [cytosol] + Phosphate [cytosol] + Heme [cytosol]
   Genes: k141_123825_2139_3857

129. 5-deoxyadenosine phosphorylase
   Phosphate + 5'-Deoxyadenosine => Adenine + 5-Deoxyribose-1-phosphate  (cytosol)

130. S-methyl-5-thioribose-1-phosphate isomerase
   5-Deoxyribose-1-phosphate <=> 5-deoxy-D-ribulose-1-phosphate-c0  (cytosol)

131. 5-deoxyribulose-1-phosphate aldolase
   5-deoxy-D-ribulose-1-phosphate-c0 <=> Acetaldehyde + Glycerone-phosphate  (cytosol)

132. acetaldehyde transport via diffusion (extracellular to periplasm)
   Acetaldehyde [cytosol] <=> Acetaldehyde [extracellular space]

133. dimethylglycine dehydrogenase, EC 1.5.99.2
   H2O + H+ + FAD + Dimethylglycine <=> Formaldehyde + Sarcosine + FADH2  (cytosol)

134. formaldehyde transport via diffusion (extracellular to periplasm)
   Formaldehyde [cytosol] <=> Formaldehyde [extracellular space]

135. methanol:NAD+ oxidoreductase, EC 1.1.1.244
   NAD + Methanol <=> H+ + NADH + Formaldehyde  (cytosol)

136. sirohydrochlorin dehydrogenase
   NADP + Precorrin 2 <=> 2 H+ + NADPH + Sirohydrochlorin  (cytosol)

137. sirohydrochlorin ferrochelatase
   Fe2+ + Sirohydrochlorin <=> 2 H+ + Siroheme  (cytosol)

138. Biotin ABC transporter
   H2O [cytosol] + ATP [cytosol] + BIOT [extracellular space] => H+ [cytosol] + ADP [cytosol] + Phosphate [cytosol] + BIOT [cytosol]
   Genes: k141_32203_1453_2187

139. Riboflavin permease
   Riboflavin [extracellular space] <=> Riboflavin [cytosol]
   Genes: k141_133946_3093_1681

140. ATP:riboflavin 5'-phosphotransferase, EC 2.7.1.26
   ATP + Riboflavin => H+ + ADP + FMN  (cytosol)

141. ATP:FMN adenylyltransferase, EC 2.7.7.2
   ATP + FMN <=> PPi + FAD  (cytosol)

142. Pantothenate reversible transport via proton symport
   H+ [extracellular space] + PAN [extracellular space] <=> H+ [cytosol] + PAN [cytosol]
   Genes: k141_32203_546_1436

143. Pantothenate sodium symporter (periplasm)
   PAN [extracellular space] + Na+ [extracellular space] <=> PAN [cytosol] + Na+ [cytosol]
   Genes: k141_32203_546_1436

144. INSt2r
   H+ [extracellular space] + Inosine [extracellular space] <=> H+ [cytosol] + Inosine [cytosol]
   Genes: k141_259164_7896_6400

145. transport of inosine [extraorganism-cytosol](secondary symport)
   H+ [extracellular space] + Inosine [periplasm] <=> H+ [cytosol] + Inosine [cytosol]
   Genes: k141_259164_7896_6400

146. ADNt2r
   H+ [extracellular space] + Adenosine [extracellular space] <=> H+ [cytosol] + Adenosine [cytosol]
   Genes: k141_259164_7896_6400

147. transport of adenosine [extraorganism-cytosol](secondary symport)
   H+ [extracellular space] + Adenosine [periplasm] <=> H+ [cytosol] + Adenosine [cytosol]
   Genes: k141_259164_7896_6400

148. iron (II) transport via ABC system
   H2O [cytosol] + ATP [cytosol] + Fe2+ [extracellular space] => H+ [cytosol] + ADP [cytosol] + Phosphate [cytosol] + Fe2+ [cytosol]
   Genes: k141_10537_2225_3928 or k141_123825_2139_3857 or k141_20758_3020_5311

149. Myo-inositol transporter 1
   H+ [extracellular space] + L-Inositol [extracellular space] <=> H+ [cytosol] + L-Inositol [cytosol]
   Genes: k141_133946_3093_1681

150. Na+/myo-inositol symporter (periplasm)
   L-Inositol [extracellular space] + Na+ [extracellular space] <=> L-Inositol [cytosol] + Na+ [cytosol]
   Genes: k141_133946_3093_1681

151. potassium irreversible transport via proton symporter, EC 2.A.37.-.-
   H+ [cytosol] + K+ [extracellular space] <=> H+ [extracellular space] + K+ [cytosol]
   Genes: k141_234580_1264_2643

152. Na(+)-transporting ATPase, EC 3.6.3.7, 7.2.2.1, 7.2.2.3
   H2O [cytosol] + ATP [cytosol] + Na+ [cytosol] => H+ [cytosol] + ADP [cytosol] + Phosphate [cytosol] + Na+ [extracellular space]
   Genes: k141_106666_8567_10054 or k141_32495_1808_3151 or k141_32495_560_1684 or k141_86693_3273_5909

153. riboflavin transport in via proton symport
   H+ [extracellular space] + Riboflavin [extracellular space] => H+ [cytosol] + Riboflavin [cytosol]
   Genes: k141_133946_3093_1681

154. Xanthosine transport via proton symport
   H+ [extracellular space] + Xanthosine [extracellular space] <=> H+ [cytosol] + Xanthosine [cytosol]
   Genes: k141_259164_7896_6400

155. L-fucose transport via proton symport
   H+ [extracellular space] + L-Fucose [extracellular space] <=> H+ [cytosol] + L-Fucose [cytosol]
   Genes: k141_259164_7896_6400

156. L-alanine transport via ABC system (periplasm), EC 3.6.3.22
   H2O [cytosol] + ATP [cytosol] + L-Alanine [extracellular space] => H+ [cytosol] + ADP [cytosol] + Phosphate [cytosol] + L-Alanine [cytosol]
   Genes: k141_168259_9512_10231

157. L-asparagine transport via ABC system (periplasm), EC 3.6.3.21
   H2O [cytosol] + ATP [cytosol] + L-Asparagine [extracellular space] => H+ [cytosol] + ADP [cytosol] + Phosphate [cytosol] + L-Asparagine [cytosol]
   Genes: k141_168259_9518_10516